A KEGG organism pathway
Organism: Streptomyces graminofaciens (Prokaryotes > Bacteria > Actinomycetota > Streptomyces)
Projected from a reference pathway through KEGG orthologs, so not all of it need apply to this organism.

Reaction sequence 1
1) alpha-D-Glucose => alpha-D-Glucose 6-phosphate. ATP + alpha-D-Glucose <=> ADP + alpha-D-Glucose 6-phosphate (R01786, EC 2.7.1.2). Catalysed by glucokinase: SGFS_015040, SGFS_030780, SGFS_055760, SGFS_084700. Alternatively: Polyphosphate + alpha-D-Glucose <=> Polyphosphate + alpha-D-Glucose 6-phosphate (R02189, EC 2.7.1.63). Catalysed by polyphosphate glucokinase: SGFS_045360.
2) alpha-D-Glucose 6-phosphate <=> D-Fructose 6-phosphate (R13199, EC 5.3.1.9). Catalysed by glucose-6-phosphate isomerase: SGFS_028590, SGFS_087110.
3) D-Fructose 6-phosphate => D-Fructose 1,6-bisphosphate. ATP + D-Fructose 6-phosphate <=> ADP + D-Fructose 1,6-bisphosphate (R00756, EC 2.7.1.11). Catalysed by ATP-dependent phosphofructokinase / diphosphate-dependent phosphofructokinase: SGFS_095710, SGFS_041830, SGFS_084790.
4) D-Fructose 1,6-bisphosphate <=> Glycerone phosphate + D-Glyceraldehyde 3-phosphate (R01068, EC 4.1.2.13). Catalysed by fructose-bisphosphate aldolase, class II: SGFS_014610, SGFS_066260.
5) Glycerone phosphate <=> D-Glyceraldehyde 3-phosphate. D-Glyceraldehyde 3-phosphate <=> Glycerone phosphate (R01015, EC 5.3.1.1). Catalysed by triosephosphate isomerase (TIM): SGFS_087070.
6) D-Glyceraldehyde 3-phosphate <=> 3-Phospho-D-glyceroyl phosphate. D-Glyceraldehyde 3-phosphate + Orthophosphate + NAD+ <=> 3-Phospho-D-glyceroyl phosphate + NADH + H+ (R01061, EC 1.2.1.12). Catalysed by glyceraldehyde 3-phosphate dehydrogenase (phosphorylating): SGFS_013800, SGFS_023970, SGFS_087050.
7) 3-Phospho-D-glyceroyl phosphate <=> 3-Phospho-D-glycerate. ATP + 3-Phospho-D-glycerate <=> ADP + 3-Phospho-D-glyceroyl phosphate (R01512, EC 2.7.2.3). Catalysed by phosphoglycerate kinase: SGFS_087060.
8) 3-Phospho-D-glycerate <=> 2-Phospho-D-glycerate. 2-Phospho-D-glycerate <=> 3-Phospho-D-glycerate (R01518, EC 5.4.2.11). Catalysed by 2,3-bisphosphoglycerate-dependent phosphoglycerate mutase: SGFS_056380.
9) 2-Phospho-D-glycerate <=> Phosphoenolpyruvate. 2-Phospho-D-glycerate <=> Phosphoenolpyruvate + H2O (R00658, EC 4.2.1.11). Catalysed by enolase 1/2/3: SGFS_099860, SGFS_050530.
10) Phosphoenolpyruvate => Pyruvate. ATP + Pyruvate <=> ADP + Phosphoenolpyruvate (R00200, EC 2.7.1.40). Catalysed by pyruvate kinase: SGFS_041860, SGFS_086040.

Reaction sequence 2
1) Oxaloacetate => Phosphoenolpyruvate. GTP + Oxaloacetate <=> GDP + Phosphoenolpyruvate + CO2 (R00431, EC 4.1.1.32). Catalysed by phosphoenolpyruvate carboxykinase (GTP): SGFS_046260. Alternatively: ITP + Oxaloacetate <=> IDP + Phosphoenolpyruvate + CO2 (R00726, EC 4.1.1.32). Catalysed by phosphoenolpyruvate carboxykinase (GTP): SGFS_046260.
2) Phosphoenolpyruvate <=> 2-Phospho-D-glycerate. Reaction R00658 (SGFS_099860, SGFS_050530), as in step 9 of reaction sequence 1.
3) 2-Phospho-D-glycerate <=> 3-Phospho-D-glycerate. Reaction R01518 (SGFS_056380), as in step 8 of reaction sequence 1.
4) 3-Phospho-D-glycerate <=> 3-Phospho-D-glyceroyl phosphate. Reaction R01512 (SGFS_087060), as in step 7 of reaction sequence 1.
5) 3-Phospho-D-glyceroyl phosphate <=> D-Glyceraldehyde 3-phosphate. Reaction R01061 (SGFS_013800, SGFS_023970, SGFS_087050), as in step 6 of reaction sequence 1.
6) D-Glyceraldehyde 3-phosphate <=> Glycerone phosphate. Reaction R01015 (SGFS_087070), as in step 5 of reaction sequence 1.
7) Glycerone phosphate + D-Glyceraldehyde 3-phosphate <=> D-Fructose 1,6-bisphosphate. Reaction R01068 (SGFS_014610, SGFS_066260), as in step 4 of reaction sequence 1.
8) D-Fructose 1,6-bisphosphate => D-Fructose 6-phosphate. D-Fructose 1,6-bisphosphate + H2O <=> D-Fructose 6-phosphate + Orthophosphate (R00762, EC 3.1.3.11). Catalysed by fructose-1,6-bisphosphatase II: SGFS_045420.

Reaction sequence 3
1) Pyruvate + Thiamin diphosphate => 2-(alpha-Hydroxyethyl)thiamine diphosphate. Pyruvate + Thiamin diphosphate <=> 2-(alpha-Hydroxyethyl)thiamine diphosphate + CO2 (R00014, EC 1.2.4.1). Catalysed by pyruvate dehydrogenase E1 component: SGFS_097830, SGFS_080650, SGFS_083960.
2) 2-(alpha-Hydroxyethyl)thiamine diphosphate + Enzyme N6-(lipoyl)lysine <=> [Dihydrolipoyllysine-residue acetyltransferase] S-acetyldihydrolipoyllysine + Thiamin diphosphate (R03270, EC 1.2.4.1). Catalysed by pyruvate dehydrogenase E1 component: SGFS_097830, SGFS_080650, SGFS_083960.
3) [Dihydrolipoyllysine-residue acetyltransferase] S-acetyldihydrolipoyllysine <=> Acetyl-CoA + Enzyme N6-(dihydrolipoyl)lysine. Acetyl-CoA + Enzyme N6-(dihydrolipoyl)lysine <=> CoA + [Dihydrolipoyllysine-residue acetyltransferase] S-acetyldihydrolipoyllysine (R02569, EC 2.3.1.12). Catalysed by pyruvate dehydrogenase E2 component (dihydrolipoyllysine-residue acetyltransferase): SGFS_016670, SGFS_083990.
  Alternative to steps 1-3: Pyruvate => Acetyl-CoA. Pyruvate + CoA + NAD+ <=> Acetyl-CoA + CO2 + NADH + H+ (R00209, EC 1.2.1.104). Catalysed by pyruvate dehydrogenase E1 component: SGFS_097830, SGFS_080650, SGFS_083960; dihydrolipoyl dehydrogenase: SGFS_010090, SGFS_084000; pyruvate dehydrogenase E2 component (dihydrolipoyllysine-residue acetyltransferase): SGFS_016670, SGFS_083990. Alternatively: 2 Reduced ferredoxin + Acetyl-CoA + CO2 + 2 H+ <=> 2 Oxidized ferredoxin + Pyruvate + CoA (R01196, EC 1.2.7.11). Catalysed by 2-oxoglutarate/2-oxoacid ferredoxin oxidoreductase subunit alpha: SGFS_071190; 2-oxoglutarate/2-oxoacid ferredoxin oxidoreductase subunit beta: SGFS_071180.
4) Enzyme N6-(dihydrolipoyl)lysine <=> Enzyme N6-(lipoyl)lysine. Enzyme N6-(dihydrolipoyl)lysine + NAD+ <=> Enzyme N6-(lipoyl)lysine + NADH + H+ (R07618, EC 1.8.1.4). Catalysed by dihydrolipoyl dehydrogenase: SGFS_010090, SGFS_084000.

Further reactions
  alpha-D-Glucose <=> beta-D-Glucose (R01602, EC 5.1.3.3). Catalysed by aldose 1-epimerase: SGFS_066240, SGFS_080190, SGFS_080460.
  beta-D-Glucose => beta-D-Glucose 6-phosphate. ATP + beta-D-Glucose <=> ADP + beta-D-Glucose 6-phosphate (R01600, EC 2.7.1.2). Catalysed by glucokinase: SGFS_015040, SGFS_030780, SGFS_055760, SGFS_084700.
  beta-D-Glucose => beta-D-Glucose 6-phosphate. Polyphosphate + beta-D-Glucose <=> Polyphosphate + beta-D-Glucose 6-phosphate (R02187, EC 2.7.1.63). Catalysed by polyphosphate glucokinase: SGFS_045360.
  alpha-D-Glucose 6-phosphate <=> beta-D-Glucose 6-phosphate (R02739, EC 5.3.1.9). Catalysed by glucose-6-phosphate isomerase: SGFS_028590, SGFS_087110.
  alpha-D-Glucose 6-phosphate <=> beta-D-Fructose 6-phosphate (R02740, EC 5.3.1.9). Catalysed by glucose-6-phosphate isomerase: SGFS_028590, SGFS_087110.
  D-Fructose 6-phosphate <=> D-Fructose 1,6-bisphosphate. Diphosphate + D-Fructose 6-phosphate <=> Orthophosphate + D-Fructose 1,6-bisphosphate (R00764, EC 2.7.1.90). Catalysed by ATP-dependent phosphofructokinase / diphosphate-dependent phosphofructokinase: SGFS_095710, SGFS_041830, SGFS_084790.
  Pyruvate <=> Phosphoenolpyruvate. ATP + Pyruvate + H2O <=> AMP + Phosphoenolpyruvate + Orthophosphate (R00199, EC 2.7.9.2). Catalysed by pyruvate, water dikinase: SGFS_057980, SGFS_057990.
  Pyruvate <=> Phosphoenolpyruvate. ATP + Pyruvate + Orthophosphate <=> AMP + Phosphoenolpyruvate + Diphosphate (R00206, EC 2.7.9.1). Catalysed by pyruvate, orthophosphate dikinase: SGFS_014730, SGFS_016610, SGFS_078080.
  Acetyl-CoA => Acetate. ATP + Acetate + CoA <=> ADP + Acetyl-CoA + Orthophosphate (R00229, EC 6.2.1.13). Catalysed by acetate---CoA ligase (ADP-forming): SGFS_022320, SGFS_054440.
  Acetate => Acetyl-CoA. ATP + Acetate + CoA <=> AMP + Diphosphate + Acetyl-CoA (R00235, EC 6.2.1.1). Catalysed by acetyl-CoA synthetase: SGFS_009810, SGFS_031730, SGFS_052720, SGFS_067600.
  Acetaldehyde <=> Acetate. Acetaldehyde + NAD+ + H2O <=> Acetate + NADH + H+ (R00710, EC 1.2.1.3). Catalysed by aldehyde dehydrogenase (NAD+): SGFS_090350, SGFS_098940, SGFS_003300, SGFS_103640, SGFS_046870, SGFS_068470, SGFS_081220.
  Acetaldehyde <=> Acetate. Acetaldehyde + NADP+ + H2O <=> Acetate + NADPH + H+ (R00711, EC 1.2.1.-). Catalysed by aldehyde dehydrogenase: SGFS_020070.
  Ethanol <=> Acetaldehyde. Ethanol + NADP+ <=> Acetaldehyde + NADPH + H+ (R00746, EC 1.1.1.2). Catalysed by alcohol dehydrogenase (NADP+): SGFS_046580.
  Ethanol <=> Acetaldehyde. Ethanol + NAD+ <=> Acetaldehyde + NADH + H+ (R00754, EC 1.1.1.1). Catalysed by S-(hydroxymethyl)glutathione dehydrogenase / alcohol dehydrogenase: SGFS_090360, SGFS_081470; alcohol dehydrogenase, propanol-preferring: SGFS_014770, SGFS_016820.
  D-Glucose 1-phosphate <=> alpha-D-Glucose 6-phosphate (R00959, EC 5.4.2.2). Catalysed by phosphoglucomutase: SGFS_015510.
  D-Glucose => alpha-D-Glucose 6-phosphate. Protein N(pi)-phospho-L-histidine + D-Glucose <=> Protein histidine + alpha-D-Glucose 6-phosphate (R02738, EC 2.7.1.199). Catalysed by sugar PTS system EIIA component: SGFS_094080.
  Salicin => Salicin 6-phosphate. Protein N(pi)-phospho-L-histidine + Salicin <=> Protein histidine + Salicin 6-phosphate (R04394, EC 2.7.1.-). Catalysed by sugar PTS system EIIA component: SGFS_094080.
  Salicin 6-phosphate => beta-D-Glucose 6-phosphate. Salicin 6-phosphate + H2O <=> Salicyl alcohol + beta-D-Glucose 6-phosphate (R05134, EC 3.2.1.86). Catalysed by 6-phospho-beta-glucosidase: SGFS_028330, SGFS_076030.
  Arbutin => Arbutin 6-phosphate. Protein N(pi)-phospho-L-histidine + Arbutin <=> Protein histidine + Arbutin 6-phosphate (R05132, EC 2.7.1.-). Catalysed by sugar PTS system EIIA component: SGFS_094080.
  Arbutin 6-phosphate => beta-D-Glucose 6-phosphate. Arbutin 6-phosphate + H2O <=> Hydroquinone + beta-D-Glucose 6-phosphate (R05133, EC 3.2.1.86). Catalysed by 6-phospho-beta-glucosidase: SGFS_028330, SGFS_076030.

The pathway described above: Glycolysis / Gluconeogenesis - Streptomyces graminofaciens
KEGG pathway sgrf00010
Class: Metabolism > Carbohydrate metabolism

Modules complete in this genome
  Glycolysis, core module involving three-carbon compounds (M00002)
  Gluconeogenesis, oxaloacetate => fructose-6P (M00003)
  Glycolysis (Embden-Meyerhof pathway), glucose => pyruvate (M00001)
  Pyruvate oxidation, pyruvate => acetyl-CoA (M00307)
